Nicotinate and nicotinamide metabolism - Cryptococcus neoformans var. grubii H99
KEGG pathway cng00760
Organism: Cryptococcus neoformans var. grubii H99 (Eukaryotes > Fungi > Basidiomycetes > Tremellomycetes)
The steps and any description are KEGG's general ones. This genome's genes are matched to them by orthology.
Only part of this genome's gene assignments is listed here.
Class: Metabolism > Metabolism of cofactors and vitamins

[Reactions]
* Nicotinate D-ribonucleotide <=> Deamino-NAD+. ATP + Nicotinate D-ribonucleotide <=> Diphosphate + Deamino-NAD+ (R03005, EC 2.7.7.1, 2.7.7.18). Catalysed by nicotinamide mononucleotide adenylyltransferase: CNAG_07694; nicotinamide-nucleotide adenylyltransferase: CNAG_02425.
* Succinate semialdehyde => Succinate. Succinate semialdehyde + NAD+ + H2O <=> Succinate + NADH + H+ (R00713, EC 1.2.1.16). Catalysed by succinate-semialdehyde dehydrogenase / glutarate-semialdehyde dehydrogenase: CNAG_01027, CNAG_04467.
* Succinate semialdehyde => Succinate. Succinate semialdehyde + NADP+ + H2O <=> Succinate + NADPH + H+ (R00714, EC 1.2.1.16, 1.2.1.79). Catalysed by succinate-semialdehyde dehydrogenase / glutarate-semialdehyde dehydrogenase: CNAG_01027, CNAG_04467.
* Nicotinate D-ribonucleotide <=> Nicotinate. Nicotinate D-ribonucleotide + Diphosphate + ADP + Orthophosphate <=> Nicotinate + 5-Phospho-alpha-D-ribose 1-diphosphate + ATP + H2O + H+ (R01724, EC 6.3.4.21). Catalysed by nicotinate phosphoribosyltransferase: CNAG_05120.
* Nicotinate D-ribonucleotide => Nicotinate D-ribonucleoside. Nicotinate D-ribonucleotide + H2O <=> Nicotinate D-ribonucleoside + Orthophosphate (R03346, EC 3.1.3.5). Catalysed by 5'-nucleotidase: CNAG_06617.
* Nicotinamide D-ribonucleotide <=> NAD+. ATP + Nicotinamide D-ribonucleotide <=> Diphosphate + NAD+ (R00137, EC 2.7.7.1, 2.7.7.18). Catalysed by nicotinamide mononucleotide adenylyltransferase: CNAG_07694; nicotinamide-nucleotide adenylyltransferase: CNAG_02425.
* Nicotinamide D-ribonucleotide => Nicotinamide-beta-riboside. Nicotinamide D-ribonucleotide + H2O <=> Nicotinamide-beta-riboside + Orthophosphate (R02323, EC 3.1.3.5). Catalysed by 5'-nucleotidase: CNAG_06617.
